One subsystem of EMBL GEMs Pseudohaliea rubra DSM 19751, a genome-scale metabolic model of Pseudohaliea rubra DSM 19751: 3 reactions and 2 genes.
The model file names no subsystems; reactions are grouped by the subsystem or pathway that their identifiers have in BiGG, VMH, KEGG or MetaCyc, so a group may be only a fragment of its pathway.

1. Dihydroneopterin aldolase
   Dihydroneopterin → Glycolaldehyde + 2 Amino 4 hydroxy 6 hydroxymethyl 7 8 dihydropteridine  (cytosol)

2. Dihydropteroate synthase
   4-Aminobenzoate + 2 Amino 4 hydroxy 6 hydroxymethyl 7 8 dihydropteridine → Dihydropteroate + H2O  (cytosol)
   Genes: WP_084592402.1

3. PABB, EC 2.6.1.85
   Chorismate + Ammonium → 4-amino-4-deoxychorismate + H2O  (cytosol)
   Genes: WP_035513440.1

Genes: WP_084592402.1, WP_035513440.1

Subsystem: Folate biosynthesis